Histidine metabolism - Sedimentisphaera cyanobacteriorum L21-RPul-D3
KEGG pathway pbu00340
Organism: Sedimentisphaera cyanobacteriorum L21-RPul-D3 (Prokaryotes > Bacteria > Planctomycetota > Sedimentisphaera)
Genes are placed on KEGG's reference pathway by orthology. The organism may not use every step.
Class: Metabolism > Amino acid metabolism

Histidine biosynthesis, PRPP => histidine (module M00026, complete in this genome):
Step 1: 5-Phospho-alpha-D-ribose 1-diphosphate <=> 1-(5-Phospho-D-ribosyl)-ATP. 1-(5-Phospho-D-ribosyl)-ATP + Diphosphate <=> ATP + 5-Phospho-alpha-D-ribose 1-diphosphate (R01071, EC 2.4.2.17). Catalysed by ATP phosphoribosyltransferase: hisG (L21SP3_01454).
Step 2: 1-(5-Phospho-D-ribosyl)-ATP => Phosphoribosyl-AMP. 1-(5-Phospho-D-ribosyl)-ATP + H2O <=> Phosphoribosyl-AMP + Diphosphate (R04035, EC 3.6.1.31). Catalysed by phosphoribosyl-ATP pyrophosphohydrolase: hisE (L21SP3_01453).
Step 3: Phosphoribosyl-AMP => 5-(5-Phospho-D-ribosylaminoformimino)-1-(5-phosphoribosyl)-imidazole-4-carboxamide. Phosphoribosyl-AMP + H2O <=> 5-(5-Phospho-D-ribosylaminoformimino)-1-(5-phosphoribosyl)-imidazole-4-carboxamide (R04037, EC 3.5.4.19). Catalysed by phosphoribosyl-AMP cyclohydrolase: L21SP3_00089.
Step 4: 5-(5-Phospho-D-ribosylaminoformimino)-1-(5-phosphoribosyl)-imidazole-4-carboxamide <=> N-(5'-Phospho-D-1'-ribulosylformimino)-5-amino-1-(5''-phospho-D-ribosyl)-4-imidazolecarboxamide (R04640, EC 5.3.1.16). Catalysed by phosphoribosylformimino-5-aminoimidazole carboxamide ribotide isomerase: hisA (L21SP3_00574).
Step 5: N-(5'-Phospho-D-1'-ribulosylformimino)-5-amino-1-(5''-phospho-D-ribosyl)-4-imidazolecarboxamide => D-erythro-1-(Imidazol-4-yl)glycerol 3-phosphate. N-(5'-Phospho-D-1'-ribulosylformimino)-5-amino-1-(5''-phospho-D-ribosyl)-4-imidazolecarboxamide + L-Glutamine <=> D-erythro-1-(Imidazol-4-yl)glycerol 3-phosphate + 1-(5'-Phosphoribosyl)-5-amino-4-imidazolecarboxamide + L-Glutamate (R04558, EC 4.3.2.10). Catalysed by imidazole glycerol-phosphate synthase subunit HisF: hisF (L21SP3_00425); imidazole glycerol-phosphate synthase subunit HisH: hisH1 (L21SP3_00426).
Step 6: D-erythro-1-(Imidazol-4-yl)glycerol 3-phosphate => 3-(Imidazol-4-yl)-2-oxopropyl phosphate. D-erythro-1-(Imidazol-4-yl)glycerol 3-phosphate <=> 3-(Imidazol-4-yl)-2-oxopropyl phosphate + H2O (R03457, EC 4.2.1.19). Catalysed by imidazoleglycerol-phosphate dehydratase: hisB (L21SP3_00195).
Step 7: 3-(Imidazol-4-yl)-2-oxopropyl phosphate <=> L-Histidinol phosphate. L-Histidinol phosphate + 2-Oxoglutarate <=> 3-(Imidazol-4-yl)-2-oxopropyl phosphate + L-Glutamate (R03243, EC 2.6.1.9). Catalysed by histidinol-phosphate aminotransferase: hisC (L21SP3_00196).
Step 8: L-Histidinol phosphate => L-Histidinol. L-Histidinol phosphate + H2O <=> L-Histidinol + Orthophosphate (R03013, EC 3.1.3.15). Catalysed by histidinol-phosphatase (PHP family): hisK (L21SP3_01166).
Step 9: L-Histidinol => L-Histidinal. L-Histidinol + NAD+ <=> L-Histidinal + NADH + H+ (R03012, EC 1.1.1.23). Catalysed by histidinol dehydrogenase: hisD (L21SP3_01809).
Step 10: L-Histidinal => L-Histidine. L-Histidinal + H2O + NAD+ <=> L-Histidine + NADH + H+ (R01163, EC 1.1.1.23). Catalysed by histidinol dehydrogenase: hisD.

Modules complete in this genome:
- Histidine biosynthesis, PRPP => histidine (M00026)
